Arginine and proline metabolism - Oceanisphaera avium
KEGG pathway ocm00330
Organism: Oceanisphaera avium (Prokaryotes > Bacteria > other Gammaproteobacteria > Oceanisphaera)
The steps and any description are KEGG's general ones. This genome's genes are matched to them by orthology.
Class: Metabolism > Amino acid metabolism

Proline biosynthesis, glutamate => proline (module M00015, complete in this genome)
Step 1: L-Glutamate => L-Glutamyl 5-phosphate. ATP + L-Glutamate <=> ADP + L-Glutamyl 5-phosphate (R00239, EC 2.7.2.11). Catalysed by glutamate 5-kinase: CBP12_06465.
Step 2: L-Glutamyl 5-phosphate => L-Glutamate 5-semialdehyde. L-Glutamate 5-semialdehyde + Orthophosphate + NADP+ <=> L-Glutamyl 5-phosphate + NADPH + H+ (R03313, EC 1.2.1.41). Catalysed by glutamate-5-semialdehyde dehydrogenase: CBP12_06460.
Step 3: L-Glutamate 5-semialdehyde <=> (S)-1-Pyrroline-5-carboxylate. L-Glutamate 5-semialdehyde <=> (S)-1-Pyrroline-5-carboxylate + H2O (R03314). Non-enzymatic.
Step 4: (S)-1-Pyrroline-5-carboxylate <=> L-Proline. L-Proline + NADP+ <=> (S)-1-Pyrroline-5-carboxylate + NADPH + H+ (R01251, EC 1.5.1.2). Catalysed by pyrroline-5-carboxylate reductase: CBP12_08205.

Proline degradation, proline => glutamate (module M00970, complete in this genome)
Step 1: L-Proline => (S)-1-Pyrroline-5-carboxylate. L-Proline + Quinone <=> (S)-1-Pyrroline-5-carboxylate + Hydroquinone (R01253, EC 1.5.5.2). Catalysed by RHH-type transcriptional regulator, proline utilization regulon repressor / proline dehydrogenase / delta 1-pyrroline-5-carboxylate dehydrogenase: CBP12_08325.
Step 2: (S)-1-Pyrroline-5-carboxylate <=> L-Glutamate 5-semialdehyde. L-Glutamate 5-semialdehyde <=> (S)-1-Pyrroline-5-carboxylate + H2O (R03314). Non-enzymatic.
Step 3: L-Glutamate 5-semialdehyde => L-Glutamate. L-Glutamate 5-semialdehyde + NADP+ + H2O <=> L-Glutamate + NADPH + H+ (R13148, EC 1.2.1.88). Catalysed by RHH-type transcriptional regulator, proline utilization regulon repressor / proline dehydrogenase / delta 1-pyrroline-5-carboxylate dehydrogenase: CBP12_08325.

Arginine succinyltransferase pathway, arginine => glutamate (module M00879, partly present)
Step 1: L-Arginine => N2-Succinyl-L-arginine. Succinyl-CoA + L-Arginine <=> CoA + N2-Succinyl-L-arginine (R00832, EC 2.3.1.109). Catalysed by arginine N-succinyltransferase: CBP12_13125.
Step 2: N2-Succinyl-L-arginine => N2-Succinyl-L-ornithine. Reaction R04189. No gene is listed for this step.
Step 3: N2-Succinyl-L-ornithine => N-Succinyl-L-glutamate 5-semialdehyde. Reaction R04217. No gene is listed for this step.
Step 4: N-Succinyl-L-glutamate 5-semialdehyde => N-Succinyl-L-glutamate. N-Succinyl-L-glutamate 5-semialdehyde + NAD+ + H2O <=> N-Succinyl-L-glutamate + NADH + H+ (R05049, EC 1.2.1.71). Catalysed by succinylglutamic semialdehyde dehydrogenase: CBP12_13130.
Step 5: N-Succinyl-L-glutamate => L-Glutamate. N-Succinyl-L-glutamate + H2O <=> L-Glutamate + Succinate (R00411, EC 3.5.1.96). Catalysed by succinylglutamate desuccinylase: CBP12_01995.

Further reactions
L-Arginine => Agmatine. L-Arginine <=> Agmatine + CO2 (R00566, EC 4.1.1.19). Catalysed by arginine decarboxylase: CBP12_06985; arginine decarboxylase: CBP12_02280.
N-Acetylputrescine => N4-Acetylaminobutanal. N-Acetylputrescine + H2O + Oxygen <=> N4-Acetylaminobutanal + Ammonia + Hydrogen peroxide (R04025, EC 1.4.3.4). Catalysed by monoamine oxidase: CBP12_07640.
(S)-1-Pyrroline-5-carboxylate <=> L-Proline. L-Proline + NAD+ <=> (S)-1-Pyrroline-5-carboxylate + NADH + H+ (R01248, EC 1.5.1.2). Catalysed by pyrroline-5-carboxylate reductase: CBP12_08205.
Agmatine => N-Carbamoylputrescine. Agmatine + H2O <=> N-Carbamoylputrescine + Ammonia (R01416, EC 3.5.3.12). Catalysed by agmatine deiminase: CBP12_04140.
N-Carbamoylputrescine => Putrescine. N-Carbamoylputrescine + H2O <=> Putrescine + CO2 + Ammonia (R01152, EC 3.5.1.53). Catalysed by N-carbamoylputrescine amidase: CBP12_04135.
Carboxyspermidine => Spermidine. Carboxyspermidine <=> Spermidine + CO2 (R09081, EC 4.1.1.96). Catalysed by carboxynorspermidine decarboxylase: CBP12_09730.
L-Glutamate 5-semialdehyde => L-Glutamate. L-Glutamate 5-semialdehyde + NAD+ + H2O <=> L-Glutamate + NADH + H+ (R00245, EC 1.2.1.88). Catalysed by RHH-type transcriptional regulator, proline utilization regulon repressor / proline dehydrogenase / delta 1-pyrroline-5-carboxylate dehydrogenase: CBP12_08325.
(S)-1-Pyrroline-5-carboxylate => L-Glutamate. (S)-1-Pyrroline-5-carboxylate + NAD+ + 2 H2O <=> L-Glutamate + NADH + H+ (R00707, EC 1.2.1.88). Catalysed by RHH-type transcriptional regulator, proline utilization regulon repressor / proline dehydrogenase / delta 1-pyrroline-5-carboxylate dehydrogenase: CBP12_08325.
L-1-Pyrroline-3-hydroxy-5-carboxylate => Hydroxyproline. Hydroxyproline + NAD+ <=> L-1-Pyrroline-3-hydroxy-5-carboxylate + NADH + H+ (R03291, EC 1.5.1.2). Catalysed by pyrroline-5-carboxylate reductase: CBP12_08205.
L-1-Pyrroline-3-hydroxy-5-carboxylate => Hydroxyproline. Hydroxyproline + NADP+ <=> L-1-Pyrroline-3-hydroxy-5-carboxylate + NADPH + H+ (R03293, EC 1.5.1.2). Catalysed by pyrroline-5-carboxylate reductase: CBP12_08205.
L-4-Hydroxyglutamate semialdehyde => L-erythro-4-Hydroxyglutamate. L-erythro-4-Hydroxyglutamate + NADH + H+ <=> L-4-Hydroxyglutamate semialdehyde + NAD+ + H2O (R05051, EC 1.2.1.88). Catalysed by RHH-type transcriptional regulator, proline utilization regulon repressor / proline dehydrogenase / delta 1-pyrroline-5-carboxylate dehydrogenase: CBP12_08325.
L-1-Pyrroline-3-hydroxy-5-carboxylate => L-erythro-4-Hydroxyglutamate. L-1-Pyrroline-3-hydroxy-5-carboxylate + NAD+ + 2 H2O <=> L-erythro-4-Hydroxyglutamate + NADH + H+ (R04444, EC 1.2.1.88). Catalysed by RHH-type transcriptional regulator, proline utilization regulon repressor / proline dehydrogenase / delta 1-pyrroline-5-carboxylate dehydrogenase: CBP12_08325.
L-1-Pyrroline-3-hydroxy-5-carboxylate => L-erythro-4-Hydroxyglutamate. L-1-Pyrroline-3-hydroxy-5-carboxylate + NADP+ + 2 H2O <=> L-erythro-4-Hydroxyglutamate + NADPH + H+ (R04445, EC 1.2.1.88). Catalysed by RHH-type transcriptional regulator, proline utilization regulon repressor / proline dehydrogenase / delta 1-pyrroline-5-carboxylate dehydrogenase: CBP12_08325.
Peptide => L-Proline. Peptide + H2O <=> L-Proline + Peptide (R00135, EC 3.4.11.5). Catalysed by proline iminopeptidase: CBP12_09830.
Carboxynorspermidine => Norspermidine. Carboxynorspermidine <=> Norspermidine + CO2 (R09082, EC 4.1.1.96). Catalysed by carboxynorspermidine decarboxylase: CBP12_09730.

Modules complete in this genome
Proline biosynthesis, glutamate => proline (M00015)
Proline degradation, proline => glutamate (M00970)
